Pentose phosphate pathway in Tessaracoccus flavescens SST-39T

Genome GCF_001998865.1 (Actinomycetota); 7 of 8 orthologous groups present.

- Zwf, Glucose-6-phosphate dehydrogenase (COG0364; EC 1.1.1.49): BW733_RS01865 (WP_077347382.1, 509 aa)
- Pgl, 6-phosphogluconolactonase (COG0363; EC 3.1.1.31): BW733_RS01875 (WP_077347386.1, 243 aa), BW733_RS11190 (WP_077350535.1, 262 aa), BW733_RS17060 (WP_077352435.1, 305 aa)
- Gnd, 6-phosphogluconate dehydrogenase (COG0362; EC 1.1.1.44): BW733_RS13925 (WP_077351398.1, 477 aa)
- Rpe, Ribulose-5-phosphate 3-epimerase (COG0036; EC 5.1.3.1): BW733_RS16330 (WP_077352185.1, 217 aa)
- RpiB, Ribose 5-phosphate isomerase B (COG0698; EC 5.3.1.6): BW733_RS13965 (WP_077351413.1, 148 aa), BW733_RS15975 (WP_077352044.1, 159 aa), BW733_RS16355 (WP_077352195.1, 153 aa)
- TktA, Transketolase (COG0021; EC 2.2.1.1): BW733_RS12535 (WP_152024702.1, 687 aa)
- TalB, Transaldolase (COG0176; EC 2.2.1.2): BW733_RS08185 (WP_077349540.1, 359 aa), BW733_RS10730 (WP_077352904.1, 225 aa), BW733_RS11480 (WP_077350617.1, 367 aa), BW733_RS19690 (WP_202970300.1, 198 aa), BW733_RS19695 (WP_250638008.1, 88 aa)
Not found in this genome: RpiA (COG0120)
